Thiamine biosynthesis in Clostridium acetobutylicum ATCC 824

Genome GCF_000008765.1 (Clostridia); 9 of 11 orthologous groups present.

- ThiC, 4-amino-2-methyl-5-hydroxymethylpyrimidine (HMP) synthase ThiC (COG0422; EC 4.1.99.17): CA_RS15495 (WP_010966296.1, 436 aa)
- ThiD, Hydroxymethylpyrimidine/phosphomethylpyrimidine kinase (COG0351; EC 2.7.1.49;EC 2.7.4.7): CA_RS15900 (WP_197736829.1, 262 aa)
- ThiS, Sulfur carrier protein ThiS (COG2104): CA_RS15045 (WP_010966207.1, 64 aa)
- ThiE, Thiamine monophosphate synthase (COG0352; EC 2.5.1.3): CA_RS02725 (WP_010963817.1, 211 aa), CA_RS15025 (WP_010966203.1, 195 aa)
- ThiI, Adenylyl- and sulfurtransferase ThiI (COG0301; EC 2.8.1.4): CA_RS15280 (WP_010966254.1, 384 aa)
- ThiG, Thiazole synthase ThiGH, ThiG subunit (COG2022; EC 2.8.1.10): CA_RS15035 (WP_010966205.1, 255 aa)
- ThiH, 2-iminoacetate synthase ThiH (COG1060; EC 4.1.99.19): CA_RS07135 (WP_010964665.1, 472 aa), CA_RS15030 (WP_010966204.1, 368 aa)
- ThiM, Hydroxyethylthiazole kinase (COG2145; EC 2.7.1.50): CA_RS15905 (WP_010966377.1, 273 aa)
- ThiN, Thiamine pyrophosphokinase (COG1564; EC 2.7.6.2): CA_RS08990 (WP_010965038.1, 211 aa)
Not found in this genome: ThiL (COG0611), ThiR (COG1992)
